Isopentenyl diphosphate biosynthesis via DXP pathway in Phocicoccus schoeneichii

Class: Isoprenoid biosynthesis. Proteins placed by automatic annotation (unreviewed entries).

Sub-pathway: isopentenyl diphosphate from 1-deoxy-D-xylulose 5-phosphate
Step 1 of 6: 1-deoxy-D-xylulose-5-phosphate reductoisomerase (EC 1.1.1.267). Genes: dxr (JEOSCH030_01010, A0A6V7REI7)
  2-C-methyl-D-erythritol 4-phosphate + NADP(+) = 1-deoxy-D-xylulose 5-phosphate + NADPH + H(+) [RHEA:13717]
Step 2 of 6: 2-C-methyl-D-erythritol 4-phosphate cytidylyltransferase (EC 2.7.7.60). Genes: ispD (JEOSCH030_00067, A0A6V7R048)
  2-C-methyl-D-erythritol 4-phosphate + CTP + H(+) = 4-CDP-2-C-methyl-D-erythritol + diphosphate [RHEA:13429]
Step 3 of 6: 4-(cytidine 5'-diphospho)-2-C-methyl-D-erythritol kinase (EC 2.7.1.148). Genes: ispE (JEOSCH030_00031, A0A6V7R0R1)
  4-CDP-2-C-methyl-D-erythritol + ATP = 4-CDP-2-C-methyl-D-erythritol 2-phosphate + ADP + H(+) [RHEA:18437]
Step 4 of 6: 2-C-methyl-D-erythritol 2,4-cyclodiphosphate synthase (EC 4.6.1.12). Genes: ispF (JEOSCH030_00068, A0A6V7R077)
  4-CDP-2-C-methyl-D-erythritol 2-phosphate = 2-C-methyl-D-erythritol 2,4-cyclic diphosphate + CMP [RHEA:23864]
Step 5 of 6: (E)-4-hydroxy-3-methylbut-2-enyl-diphosphate synthase (flavodoxin) (EC 1.17.7.3). Genes: ispG (JEOSCH030_01205, A0A6V7RGD3)
  (2E)-4-hydroxy-3-methylbut-2-enyl diphosphate + oxidized [flavodoxin] + H2O + 2 H(+) = 2-C-methyl-D-erythritol 2,4-cyclic diphosphate + reduced [flavodoxin] [RHEA:43604]
Step 6 of 6: 4-hydroxy-3-methylbut-2-enyl diphosphate reductase (EC 1.17.7.4). Genes: ispH (JEOSCH030_01198, A0A6V7RGD7)
  dimethylallyl diphosphate + 2 oxidized [2Fe-2S]-[ferredoxin] + H2O = (2E)-4-hydroxy-3-methylbut-2-enyl diphosphate + 2 reduced [2Fe-2S]-[ferredoxin] + 2 H(+) [RHEA:24825]
  isopentenyl diphosphate + 2 oxidized [2Fe-2S]-[ferredoxin] + H2O = (2E)-4-hydroxy-3-methylbut-2-enyl diphosphate + 2 reduced [2Fe-2S]-[ferredoxin] + 2 H(+) [RHEA:24488]
